# Gastric cancer - Peromyscus maniculatus bairdii (prairie deer mouse)
KEGG pathway pmav05226
Organism: Peromyscus maniculatus bairdii (prairie deer mouse) (Eukaryotes > Animals > Mammals > Rodents)
The steps and any description are KEGG's general ones. This genome's genes are matched to them by orthology.
Only part of this genome's gene assignments is listed here.
Class: Human Diseases > Cancer: specific types

## Interactions and regulation (reference wiring, genes placed by orthology)
  Wnt1 group (Wnt1, Wnt2b, Wnt2, Wnt4, Wnt5b, Wnt5a, Wnt6, Wnt7b, Wnt9a, Wnt10a, Wnt10b, Wnt11, Wnt16) activates the complex of Lrp6/Lrp5 + Fzd1 group (Fzd1, Fzd7, Fzd2, Fzd3, Fzd4, Fzd5, Fzd8, Fzd6, Fzd10, Fzd9).
  Fzd1 group activates Dvl2/Dvl3/Dvl1.
  Dvl2/Dvl3/Dvl1 binds Frat2.
  Dvl2/Dvl3/Dvl1 inhibits Gsk3b.
  The complex of Axin1/Axin2 + Apc2/Apc + Gsk3b inhibits the complex of Csnk1a1 + Ctnnb1 by phosphorylation.
  Ctnnb1 activates Tcf7/Tcf7l2/Lef1.
  Tcf7/Tcf7l2/Lef1 induces expression of Myc and Ccnd1.
  Retinoate/9-cis-Retinoic acid activates the complex of Rarb + Rxra/Rxrb/Rxrg (this link is lost in the disease state).
  Tp53 has lost its interaction with Cdkn1a, Gadd45b/Gadd45g/Gadd45a, Bax, Bak1, Ddb2 and Polk.
  Egf activates the complex of Erbb2 + Egfr.
  The complex of Erbb2 + Egfr activates Shc1 group (Shc1, Shc2, Shc3, Shc4) and Pik3cb group (Pik3cb, Pik3ca, Pik3cd, Pik3r1, Pik3r2, Pik3r3).
  Shc1 group activates Grb2.
  Grb2 activates Sos2/Sos1.
  Sos2/Sos1 activates Hras/Kras/Nras.
  Hras/Kras/Nras activates Araf/Braf/Raf1.
  Araf/Braf/Raf1 activates Map2k1/Map2k2 by phosphorylation.
  Map2k1/Map2k2 activates Mapk3/Mapk1 by phosphorylation.
  Pik3cb group activates Phosphatidylinositol-3,4,5-trisphosphate.
  Phosphatidylinositol-3,4,5-trisphosphate activates Akt1/Akt2/Akt3.
  Akt1/Akt2/Akt3 indirectly activates Mtor.
  Akt1/Akt2/Akt3 inhibits Tp53 by phosphorylation.
  Tp53 inhibits Bcl2.
  Mtor activates Rps6kb2/Rps6kb1.
  Tert activates DNA.
  Tgfb1/Tgfb2/Tgfb3 activates the complex of Tgfbr1 + Tgfbr2.
  The complex of Tgfbr1 + Tgfbr2 has lost its interaction with Smad2/Smad3.
  Smad2/Smad3 binds Smad4.
  Smad2/Smad3 induces expression of Cdkn1a (this link is lost in the disease state).
  Cdkn1b inhibits the complex of Ccne2/Ccne1 + Cdk2 (this link is lost in the disease state).
  The complex of Ccne2/Ccne1 + Cdk2 phosphorylates Rb1.
  Rb1 dissociates from E2f1/E2f2/E2f3.
  Cdh1 binds Ctnna2/Ctnna1/Ctnna3 and Jup.
  Cdh1 binds Ctnnb1 (missing interaction).
  Hgf activates Met.
  Met activates Grb2 and Gab1.
  Gab1 activates Pik3cb group.
  Akt1/Akt2/Akt3 inhibits Gsk3b.
  Fgf1 group (Fgf1, Fgf2, Fgf5, Fgf9, Fgf20, Fgf3, Fgf4, Fgf18, Fgf22, Fgf10, Fgf7, Fgf17, Fgf8, Fgf16, Fgf6, Fgf21, Fgf23) activates Fgfr2.
  Fgfr2 activates Grb2 and Gab1.
  Tert activates DNA.
  Tp53 induces expression of Cdkn1a, Gadd45b/Gadd45g/Gadd45a, Bax, Bak1, Ddb2 and Polk (this link is lost in the disease state).

## Genes
  Wnt2b (102915188): wingless-type MMTV integration site family, member 2 [K00182]
  Wnt2 (102923133): wingless-type MMTV integration site family, member 2 [K00182]
  Wnt4 (102921339): wingless-type MMTV integration site family, member 4 [K00408]
  Wnt5b (102910483): wingless-type MMTV integration site family, member 5 [K00444]
  Wnt5a (102924242): wingless-type MMTV integration site family, member 5 [K00444]
  Wnt6 (102911140): wingless-type MMTV integration site family, member 6 [K00445]
  Wnt7b (102906303): wingless-type MMTV integration site family, member 7 [K00572]
  Pik3cb (102906892): phosphatidylinositol-4,5-bisphosphate 3-kinase catalytic subunit alpha/beta/delta [K00922; EC 2.7.1.153]
  Pik3ca (102918619): phosphatidylinositol-4,5-bisphosphate 3-kinase catalytic subunit alpha/beta/delta [K00922; EC 2.7.1.153]
  Pik3cd (102928290): phosphatidylinositol-4,5-bisphosphate 3-kinase catalytic subunit alpha/beta/delta [K00922; EC 2.7.1.153]
  Wnt9a (102905780): protein Wnt-9a [K01064]
  Wnt10a (102908613): wingless-type MMTV integration site family, member 10 [K01357]
  Wnt10b (102913569): wingless-type MMTV integration site family, member 10 [K01357]
  Wnt11 (102904966): wingless-type MMTV integration site family, member 11 [K01384]
  Wnt16 (102904197): wingless-type MMTV integration site family, member 16 [K01558]
  Apc2 (102903498): (RefSeq) adenomatous polyposis coli protein 2 isoform X1 [K02085]
  Apc (102927411): (RefSeq) adenomatous polyposis coli protein isoform X2 [K02085]
  Ctnnb1 (102917152): catenin beta 1 [K02105]
  Axin1 (102926816): axin 1 [K02157]
  Bax (102925506): apoptosis regulator BAX [K02159]
  Bcl2 (102924085): apoptosis regulator Bcl-2 [K02161]
  Cdk2 (102906333): (RefSeq) cyclin-dependent kinase 2 isoform X2 [K02206; EC 2.7.11.22]
  Fzd2 (102920464): frizzled 2 [K02235]
  Fzd3 (102908177): frizzled 3 [K02329]
  Dvl2 (102908620): segment polarity protein dishevelled [K02353]
  Dvl3 (102917355): segment polarity protein dishevelled [K02353]
  Dvl1 (102923258): segment polarity protein dishevelled [K02353]
  Fzd4 (102924477): (RefSeq) frizzled-4 [K02354]
  Fzd5 (102907810): frizzled 5/8 [K02375]
  Fzd8 (102912421): frizzled 5/8 [K02375]
  Fzd6 (102913716): frizzled 6 [K02376]
  Fzd1 (102907868): frizzled 1/7 [K02432]
  Fzd7 (102919245): frizzled 1/7 [K02432]
  Tcf7 (102905415): transcription factor 7 [K02620]
  Pik3r1 (102905601): phosphoinositide-3-kinase regulatory subunit alpha/beta/delta [K02649]
  Pik3r2 (102908587): phosphoinositide-3-kinase regulatory subunit alpha/beta/delta [K02649]
  Pik3r3 (102926430): phosphoinositide-3-kinase regulatory subunit alpha/beta/delta [K02649]
  Hras (102905357): GTPase HRas [K02833]
  Fzd10 (102918002): (RefSeq) frizzled-10 [K02842]
  Fzd9 (102926052): (RefSeq) frizzled-9 [K02842]
  Lrp6 (102903289): low density lipoprotein receptor-related protein 5/6 [K03068]
  Lrp5 (102925269): low density lipoprotein receptor-related protein 5/6 [K03068]
  Gsk3b (102913056): (RefSeq) glycogen synthase kinase-3 beta isoform X5 [K03083; EC 2.7.11.26]
  Frat2 (143271145): frequently rearranged in advanced T-cell lymphomas 2 [K03096]
  Sos2 (102904772): son of sevenless [K03099]
  Sos1 (102907762): son of sevenless [K03099]
  Wnt1 (102913883): wingless-type MMTV integration site family, member 1 [K03209]
  Polk (102909725): DNA polymerase kappa [K03511; EC 2.7.7.7]
  Egf (102910497): epidermal growth factor [K04357]
  Fgf5 (102904320): fibroblast growth factor [K04358]
  Fgf9 (102905082): fibroblast growth factor [K04358]
  Fgf20 (102910099): fibroblast growth factor [K04358]
  Fgf3 (102913797): fibroblast growth factor [K04358]
  Fgf4 (102914108): fibroblast growth factor [K04358]
  Fgf18 (102914221): fibroblast growth factor [K04358]
  Fgf22 (102915154): fibroblast growth factor [K04358]
  Fgf10 (102917154): fibroblast growth factor [K04358]
  Fgf7 (102918434): fibroblast growth factor [K04358]
  Fgf17 (102925105): fibroblast growth factor [K04358]
  Fgf8 (102925513): fibroblast growth factor [K04358]
  Fgf16 (102927772): fibroblast growth factor [K04358]
  Fgf6 (102928049): fibroblast growth factor [K04358]
  Egfr (102910428): (RefSeq) epidermal growth factor receptor isoform X1 [K04361; EC 2.7.10.1]
  Grb2 (102905749): growth factor receptor-bound protein 2 [K04364]
  Braf (102907686): (RefSeq) serine\/threonine-protein kinase B-raf isoform X10 [K04365; EC 2.7.11.1]
  Raf1 (102913391): (RefSeq) RAF proto-oncogene serine\/threonine-protein kinase [K04366; EC 2.7.11.1]
  Map2k1 (102908507): (RefSeq) dual specificity mitogen-activated protein kinase kinase 1 isoform X1 [K04368; EC 2.7.12.2]
  Map2k2 (102918665): (RefSeq) dual specificity mitogen-activated protein kinase kinase 2 isoform X2 [K04369; EC 2.7.12.2]
  Mapk3 (102904106): (RefSeq) mitogen-activated protein kinase 3 [K04371; EC 2.7.11.24]
  Mapk1 (102918009): (RefSeq) mitogen-activated protein kinase 1 [K04371; EC 2.7.11.24]
  Myc (102914254): Myc proto-oncogene protein [K04377]
  Axin2 (102914573): (RefSeq) axin-2 [K04385]
  Tgfbr2 (102919736): (RefSeq) TGF-beta receptor type-2 isoform X1 [K04388; EC 2.7.11.30]
  Gadd45b (102920413): (RefSeq) growth arrest and DNA damage-inducible protein GADD45 beta [K04402]
  Gadd45g (102922450): (RefSeq) growth arrest and DNA damage-inducible protein GADD45 gamma isoform X1 [K04402]
  Gadd45a (102925617): (RefSeq) growth arrest and DNA damage-inducible protein GADD45 alpha [K04402]
  Tp53 (102922013): (RefSeq) cellular tumor antigen p53 isoform X1 [K04451]
  Akt1 (102913956): (RefSeq) RAC-alpha serine\/threonine-protein kinase [K04456; EC 2.7.11.1]
  Akt2 (102916483): (RefSeq) RAC-beta serine\/threonine-protein kinase isoform X1 [K04456; EC 2.7.11.1]
  Akt3 (102925608): (RefSeq) RAC-gamma serine\/threonine-protein kinase isoform X1 [K04456; EC 2.7.11.1]
  Tcf7l2 (102926102): transcription factor 7-like 2 [K04491]
  Lef1 (102906041): lymphoid enhancer-binding factor 1 [K04492]
  Smad2 (102915945): mothers against decapentaplegic homolog 2 [K04500]
  Smad4 (102917184): mothers against decapentaplegic homolog 4 [K04501]
  Ccnd1 (102915346): G1/S-specific cyclin-D1 [K04503]
  Tgfbr1 (102918336): (RefSeq) TGF-beta receptor type-1 isoform X1 [K04674; EC 2.7.11.30]
  Rps6kb2 (102910356): (RefSeq) ribosomal protein S6 kinase beta-2 [K04688; EC 2.7.11.1]
  Rps6kb1 (102921049): (RefSeq) ribosomal protein S6 kinase beta-1 isoform X2 [K04688; EC 2.7.11.1]
  Erbb2 (102909538): (RefSeq) receptor tyrosine-protein kinase erbB-2 [K05083; EC 2.7.10.1]
  Fgfr2 (102917623): (RefSeq) fibroblast growth factor receptor 2 isoform X2 [K05093; EC 2.7.10.1]
  Met (102921464): (RefSeq) hepatocyte growth factor receptor isoform X1 [K05099; EC 2.7.10.1]
  Hgf (102904597): hepatocyte growth factor [K05460]
  102911743: multidrug resistance protein 2 isoform X1 [K05658; EC 7.6.2.2]
  107402875: ATP-dependent translocase ABCB1 [K05658; EC 7.6.2.2]
  Cdh1 (102926374): (RefSeq) cadherin-1 [K05689]
  Ctnna2 (102905505): catenin alpha [K05691]
  Ctnna1 (102910012): catenin alpha [K05691]
  Ctnna3 (102913252): catenin alpha [K05691]
  Shc1 (102912745): SHC-transforming protein 1 [K06279]
  Rb1 (102926964): retinoblastoma-associated protein [K06618]
  E2f3 (102914176): transcription factor E2F3 [K06620]
  Cdkn1b (102927400): cyclin-dependent kinase inhibitor 1B [K06624]
  Cdkn1a (102918080): cyclin-dependent kinase inhibitor 1A [K06625]
  Ccne2 (102912738): (RefSeq) G1\/S-specific cyclin-E2 isoform X1 [K06626]
  Ccne1 (102925286): (RefSeq) G1\/S-specific cyclin-E1 [K06626]
  Mtor (102909047): (RefSeq) serine\/threonine-protein kinase mTOR [K07203; EC 2.7.11.1]
  Kras (102914260): GTPase KRas [K07827]
  Nras (102928135): GTPase NRas [K07828]
  Rxra (102914900): retinoid X receptor alpha [K08524]
  Rxrb (102915861): retinoid X receptor beta [K08525]
  Rxrg (102907666): retinoid X receptor gamma [K08526]
  Rarb (102924207): retinoic acid receptor beta [K08528]
  Mlh1 (102903582): DNA mismatch repair protein MLH1 [K08734]
  Araf (102908602): (RefSeq) serine\/threonine-protein kinase A-Raf isoform X2 [K08845; EC 2.7.11.1]
  Csnk1a1 (102917663): (RefSeq) casein kinase I isoform X1 [K08957; EC 2.7.11.1]
  E2f2 (102915886): transcription factor E2F2 [K09389]
  Gab1 (102904706): GRB2-associated-binding protein 1 [K09593]
  Jup (102920279): junction plakoglobin [K10056]
  Ddb2 (102923102): DNA damage-binding protein 2 [K10140]
  Tert (102928351): telomerase reverse transcriptase [K11126; EC 2.7.7.49]
  Shh (102925960): sonic hedgehog [K11988]
  Tgfb1 (102929158): transforming growth factor beta-1 [K13375]
  Tgfb2 (102927269): transforming growth factor beta-2 [K13376]
  Tgfb3 (102916871): transforming growth factor beta-3 [K13377]
  Bak1 (102913383): Bcl-2 homologous antagonist/killer [K14021]
  Shc2 (102908866): SHC-transforming protein 2 [K17447]
  Shc3 (102924416): SHC-transforming protein 3 [K17448]
  Shc4 (102920173): SHC-transforming protein 4 [K17449]
  E2f1 (102910616): transcription factor E2F1 [K17454]
  Fgf1 (102924737): fibroblast growth factor 1 [K18496]
  Fgf2 (102915626): fibroblast growth factor 2 isoform X1 [K18497]
  Fgf23 (102927750): fibroblast growth factor 23 [K22428]
  Fgf21 (102920725): fibroblast growth factor 21 [K22429]
  Smad3 (102909965): mothers against decapentaplegic homolog 3 [K23605]
